L-isoleucine biosynthesis in Bacteroides faecichinchillae

Class: Amino-acid biosynthesis. Proteins placed by automatic annotation (unreviewed entries).

Sub-pathway: L-isoleucine from 2-oxobutanoate
Step 1 of 4: acetolactate synthase (EC 2.2.1.6). Genes: SAMN05444349_11070 (A0A1M4YDF0), SAMN05444349_11071 (A0A1M4YDS6)
  2 pyruvate + H(+) = (2S)-2-acetolactate + CO2 [RHEA:25249]
Step 3 of 4: dihydroxy-acid dehydratase (EC 4.2.1.9). Genes: ilvD (SAMN05444349_11069, A0A1M4YDE2)
  (2R)-2,3-dihydroxy-3-methylbutanoate = 3-methyl-2-oxobutanoate + H2O [RHEA:24809]
  (2R,3R)-2,3-dihydroxy-3-methylpentanoate = (S)-3-methyl-2-oxopentanoate + H2O [RHEA:27694]
Step 4 of 4: branched-chain-amino-acid transaminase (EC 2.6.1.42). Genes: SAMN05444349_11659 (A0A1M5ASV8)
  L-isoleucine + 2-oxoglutarate = (S)-3-methyl-2-oxopentanoate + L-glutamate [RHEA:24801]
  L-valine + 2-oxoglutarate = 3-methyl-2-oxobutanoate + L-glutamate [RHEA:24813]
  L-leucine + 2-oxoglutarate = 4-methyl-2-oxopentanoate + L-glutamate [RHEA:18321]

Not placed at a step:
Other members. Genes: SAMN05444349_11074 (A0A1M4YEH0)
